MapMan bin: External stimuli response > symbiont > symbiosis signalling pathway > CCaMK-IPD3 kinase complex > component IPD3/CYCLOPS
Species: Carpinus fangiana
Database: MapMan bin assignment (PLAZA 5.0)
Identifier: 26.10.1.5.2
Parent bin: External stimuli response > symbiont > symbiosis signalling pathway > CCaMK-IPD3 kinase complex

Genes assigned to this bin (1):
- Cfa012591
